Pathway: Propanoate metabolism - Arsenophonus sp. aPb
KEGG pathway arse00640
Organism: Arsenophonus sp. aPb (Prokaryotes > Bacteria > Enterobacteria > Arsenophonus)
Genes are placed on KEGG's reference pathway by orthology. The organism may not use every step.
Only part of this genome's gene assignments is listed here.
Class: Metabolism > Carbohydrate metabolism

## Reactions
  Propenoyl-CoA <=> 3-Hydroxypropionyl-CoA. 3-Hydroxypropionyl-CoA <=> Propenoyl-CoA + H2O (R03045, EC 4.2.1.17). Catalysed by 3-hydroxyacyl-CoA dehydrogenase / enoyl-CoA hydratase / 3-hydroxybutyryl-CoA epimerase: fadJ (QE177_09500); 3-hydroxyacyl-CoA dehydrogenase / enoyl-CoA hydratase / 3-hydroxybutyryl-CoA epimerase / enoyl-CoA isomerase: fadB (QE177_11795).
  (Z)-But-2-ene-1,2,3-tricarboxylate <=> (2S,3R)-3-Hydroxybutane-1,2,3-tricarboxylate. (2S,3R)-3-Hydroxybutane-1,2,3-tricarboxylate <=> (Z)-But-2-ene-1,2,3-tricarboxylate + H2O (R04425, EC 4.2.1.99). Catalysed by aconitate hydratase 2 / 2-methylisocitrate dehydratase: acnB (QE177_10580); aconitate hydratase A / 2-methylisocitrate dehydratase: acnA (QE177_07215).
  (2S,3R)-3-Hydroxybutane-1,2,3-tricarboxylate <=> Succinate. (2S,3R)-3-Hydroxybutane-1,2,3-tricarboxylate <=> Pyruvate + Succinate (R00409, EC 4.1.3.30). Catalysed by isocitrate/methylisocitrate lyase: aceA (QE177_13215).
  Propanoyl-CoA <=> Propionyladenylate. Propionyladenylate + CoA <=> AMP + Propanoyl-CoA (R00926, EC 6.2.1.1). Catalysed by acetyl-CoA synthetase: acs (QE177_00155).
  Propionyladenylate <=> Propanoate. ATP + Propanoate <=> Diphosphate + Propionyladenylate (R01354, EC 6.2.1.1). Catalysed by acetyl-CoA synthetase: acs.
  Propanoyl phosphate <=> Propanoyl-CoA. Propanoyl-CoA + Orthophosphate <=> Propanoyl phosphate + CoA (R00921, EC 2.3.1.8). Catalysed by phosphate acetyltransferase: pta (QE177_09345).
  2-Oxobutanoate <=> Propanoyl-CoA. 2-Oxobutanoate + CoA <=> Propanoyl-CoA + Formate (R06987, EC 2.3.1.54). Catalysed by formate C-acetyltransferase: pflB (QE177_05200).
  Enzyme N6-(dihydrolipoyl)lysine => Enzyme N6-(lipoyl)lysine. Enzyme N6-(dihydrolipoyl)lysine + NAD+ <=> Enzyme N6-(lipoyl)lysine + NADH + H+ (R07618, EC 1.8.1.4). Catalysed by dihydrolipoyl dehydrogenase: lpdA (QE177_10585).
  Propanoate <=> Propanoyl phosphate. ATP + Propanoate <=> ADP + Propanoyl phosphate (R01353, EC 2.7.2.1). Catalysed by acetate kinase: QE177_09340.
  Acetyl-CoA => Malonyl-CoA. ATP + Acetyl-CoA + HCO3- <=> ADP + Orthophosphate + Malonyl-CoA (R00742, EC 6.4.1.2). Catalysed by acetyl-CoA carboxylase, biotin carboxylase subunit: accC (QE177_12915); acetyl-CoA carboxylase carboxyl transferase subunit beta: accD (QE177_09420); acetyl-CoA carboxylase biotin carboxyl carrier protein: accB (QE177_12910).
  Succinate <=> Succinyl-CoA. ATP + Succinate + CoA <=> ADP + Orthophosphate + Succinyl-CoA (R00405, EC 6.2.1.5). Catalysed by succinyl-CoA synthetase alpha subunit: sucD (QE177_04830); succinyl-CoA synthetase beta subunit: sucC (QE177_04825).
  Glycerone phosphate => Methylglyoxal. Glycerone phosphate <=> Methylglyoxal + Orthophosphate (R01016, EC 4.2.3.3). Catalysed by methylglyoxal synthase: QE177_05420.
